Lipopolysaccharide biosynthesis - Fusobacterium gonidiaformans
KEGG pathway fgo00540
Organism: Fusobacterium gonidiaformans (Prokaryotes > Bacteria > Fusobacteriota > Fusobacterium)
Genes are placed on KEGG's reference pathway by orthology. The organism may not use every step.
Class: Metabolism > Glycan biosynthesis and metabolism

KDO2-lipid A biosynthesis, Raetz pathway, LpxL-LpxM type (module M00060, partly present):
1) UDP-N-acetyl-alpha-D-glucosamine => UDP-3-O-(3-hydroxytetradecanoyl)-N-acetylglucosamine. (3R)-3-Hydroxytetradecanoyl-[acyl-carrier protein] + UDP-N-acetyl-alpha-D-glucosamine <=> Acyl-carrier protein + UDP-3-O-(3-hydroxytetradecanoyl)-N-acetylglucosamine (R04567, EC 2.3.1.129). Catalysed by UDP-N-acetylglucosamine acyltransferase: C4N16_06635.
2) UDP-3-O-(3-hydroxytetradecanoyl)-N-acetylglucosamine => UDP-3-O-(3-hydroxytetradecanoyl)-D-glucosamine. UDP-3-O-(3-hydroxytetradecanoyl)-N-acetylglucosamine + H2O <=> UDP-3-O-(3-hydroxytetradecanoyl)-D-glucosamine + Acetate (R04587, EC 3.5.1.108). Catalysed by UDP-3-O-[3-hydroxymyristoyl] N-acetylglucosamine deacetylase: lpxC (C4N16_06645).
3) UDP-3-O-(3-hydroxytetradecanoyl)-D-glucosamine => UDP-2,3-bis(3-hydroxytetradecanoyl)glucosamine. UDP-3-O-(3-hydroxytetradecanoyl)-D-glucosamine + (3R)-3-Hydroxytetradecanoyl-[acyl-carrier protein] <=> UDP-2,3-bis(3-hydroxytetradecanoyl)glucosamine + Acyl-carrier protein (R04550, EC 2.3.1.191). Catalysed by UDP-3-O-[3-hydroxymyristoyl] glucosamine N-acyltransferase: lpxD (C4N16_07900).
4) UDP-2,3-bis(3-hydroxytetradecanoyl)glucosamine => Lipid X. UDP-2,3-bis(3-hydroxytetradecanoyl)glucosamine + H2O <=> UMP + Lipid X (R04549, EC 3.6.1.54). Catalysed by UDP-2,3-diacylglucosamine hydrolase: C4N16_06630.
5) UDP-2,3-bis(3-hydroxytetradecanoyl)glucosamine + Lipid X => Lipid A disaccharide. UDP-2,3-bis(3-hydroxytetradecanoyl)glucosamine + Lipid X <=> UDP + Lipid A disaccharide (R04606, EC 2.4.1.182). Catalysed by lipid-A-disaccharide synthase: lpxB (C4N16_06625).
6) Lipid A disaccharide => 2,3,2'3'-Tetrakis(3-hydroxytetradecanoyl)-D-glucosaminyl-1,6-beta-D-glucosamine 1,4'-bisphosphate. ATP + Lipid A disaccharide <=> ADP + 2,3,2'3'-Tetrakis(3-hydroxytetradecanoyl)-D-glucosaminyl-1,6-beta-D-glucosamine 1,4'-bisphosphate (R04657, EC 2.7.1.130). Catalysed by tetraacyldisaccharide 4'-kinase: lpxK (C4N16_03870).
7) 2,3,2'3'-Tetrakis(3-hydroxytetradecanoyl)-D-glucosaminyl-1,6-beta-D-glucosamine 1,4'-bisphosphate => 3-Deoxy-D-manno-octulosonyl-lipid IV(A). Reaction R04658. No gene is listed for this step.
8) 3-Deoxy-D-manno-octulosonyl-lipid IV(A) => KDO2-lipid IVA. Reaction R05074. No gene is listed for this step.
9) KDO2-lipid IVA => Lauroyl-KDO2-lipid IV(A). Dodecanoyl-[acyl-carrier protein] + KDO2-lipid IVA <=> Lauroyl-KDO2-lipid IV(A) + Acyl-carrier protein (R05146, EC 2.3.1.241). Catalysed by Kdo2-lipid IVA lauroyltransferase/acyltransferase: C4N16_00165.
10) Lauroyl-KDO2-lipid IV(A) => KDO2-lipid A. Reaction R05075. No gene is listed for this step.

Further reactions:
* Octadecanoyl-[acyl-carrier protein] + H. pylori KDO2-lipid IVA <=> Stearoyl-KDO2-lipid IVA + Acyl-carrier protein (R12193, EC 2.3.1.-). Catalysed by Kdo2-lipid IVA lauroyltransferase/acyltransferase: C4N16_00165.

Other genes on the map:
* C4N16_01230: glycosyltransferase family 9 protein [K02843; EC 2.4.99.24]
* C4N16_07685: arylsulfatase [K19353; EC 2.7.8.-]
